Organism: Chlamydomonas reinhardtii
Source: MapMan bin assignment (MapMan 3, JGI v5.5)

Genes assigned to this bin (9):
CHLRE_07g329000v5 CHLRE_12g483700v5 CHLRE_02g073850v5 Cre-1.g2717031 CHLRE_09g388356v5 CHLRE_10g456300v5 CHLRE_12g493150v5 CHLRE_02g105650v5 CHLRE_03g184550v5

MapMan bin: PS > lightreaction > photosystem II > biogenesis
Identifier: 1.1.1.3
Parent bin: PS > lightreaction > photosystem II
